AGORA2 Bifidobacterium pseudocatenulatum ERR1203976: Arginine and proline metabolism
Organism: Bifidobacterium pseudocatenulatum ERR1203976
12 reactions and 10 genes.

1. 5-deoxyadenosine nuclosidase (5DOAN)
   5-Deoxyadenosine + H2O => 5-deoxyribose + Adenine  (cytosol)

2. acetylornithine transaminase (ACOTA), EC 2.6.1.11
   N(2)-acetyl-L-ornithine + 2-Oxoglutarate <=> 2-acetamido-5-oxopentanoate + L-glutamate  (cytosol)
   Genes: ERR1203976.contigs.RAST.CDS.1558

3. glutamate 5-kinase (GLU5K), EC 2.7.2.11
   ATP + L-glutamate => ADP + L-Glutamate 5-phosphate  (cytosol)
   Genes: ERR1203976.contigs.RAST.CDS.1006

4. Glutamate-5-semialdehyde dehydrogenase, reversible (G5SDr), EC 1.2.1.41
   L-Glutamate 5-phosphate + H+ + NADPH <=> L-Glutamate 5-semialdehyde + NADP+ + phosphate  (cytosol)
   Genes: ERR1203976.contigs.RAST.CDS.1596

5. ornithine transacetylase (ORNTAC), EC 2.3.1.35
   N(2)-acetyl-L-ornithine + L-glutamate <=> N-acetyl-L-glutamate(2-) + Ornithine  (cytosol)
   Genes: ERR1203976.contigs.RAST.CDS.1556

6. acetylglutamate kinase (ACGK), EC 2.7.2.8
   N-acetyl-L-glutamate(2-) + ATP => N-acetyl-L-gamma-glutamyl phosphate(3-) + ADP  (cytosol)
   Genes: ERR1203976.contigs.RAST.CDS.1557

7. Adenosylmethionine Decarboxylase (ADMDC), EC 4.1.1.50
   S-Adenosyl-L-methionine + H+ => S-Adenosylmethioninamine + CO2  (cytosol)

8. L-Erythro-4-Hydroxyglutamate:2-Oxoglutarate Aminotransferase (EHGLAT), EC 2.6.1.1
   2-Oxoglutarate + erythro-4-hydroxy-L-glutamate(1-) => 4-hydroxy-2-oxoglutarate(2-) + L-glutamate  (cytosol)
   Genes: ERR1203976.contigs.RAST.CDS.729 or ERR1203976.contigs.RAST.CDS.1058 or ERR1203976.contigs.RAST.CDS.1005

9. methylthioadenosine nucleosidase (MTAN), EC 3.2.2.16
   5-Methylthioadenosine + H2O => 5-Methylthio-D-ribose + Adenine  (cytosol)
   Genes: ERR1203976.contigs.RAST.CDS.976 and ERR1203976.contigs.RAST.CDS.976

10. L-ProlineNADP+ 5-oxidoreductase (P5CRyr), EC 1.5.1.2
   NADP+ + L-proline <=> 1-Pyrroline-5-carboxylate + 2 H+ + NADPH  (cytosol)
   Genes: ERR1203976.contigs.RAST.CDS.598

11. L-ProlineNAD+ 5-Oxidoreductase (PRO1x), EC 1.5.1.2, 1.5.99.8
   NAD+ + L-proline => 1-Pyrroline-5-carboxylate + 2 H+ + NADH  (cytosol)
   Genes: ERR1203976.contigs.RAST.CDS.598

12. urease (UREA), EC 3.5.1.5
   H2O + 2 H+ + Urea => CO2 + 2 Ammonium  (cytosol)

Genes: ERR1203976.contigs.RAST.CDS.1557, ERR1203976.contigs.RAST.CDS.1558, ERR1203976.contigs.RAST.CDS.729, ERR1203976.contigs.RAST.CDS.1058, ERR1203976.contigs.RAST.CDS.1005, ERR1203976.contigs.RAST.CDS.1596, ERR1203976.contigs.RAST.CDS.1006, ERR1203976.contigs.RAST.CDS.976, ERR1203976.contigs.RAST.CDS.1556, ERR1203976.contigs.RAST.CDS.598